EMBL GEMs Sporolactobacillus vineae DSM 21990 SL153: Alternate Carbon Metabolism
Organism: Sporolactobacillus vineae DSM 21990 SL153
65 reactions and 61 genes.
The model file names no subsystems; reactions are grouped by the subsystem or pathway that their identifiers have in BiGG, VMH, KEGG or MetaCyc, so a group may be only a fragment of its pathway.

1. S-Propane-1,2-diol facilitated transport
   (S)-Propane-1,2-diol [extracellular space] <=> (S)-Propane-1,2-diol [cytosol]

2. Lacaldehyde reductase (S-propane-1,2-diol forming), EC 1.1.1.77
   H+ + L-Lactaldehyde + NADH <=> (S)-Propane-1,2-diol + NAD+  (cytosol)
   Genes: WP_010631598.1

3. Adenosine hydrolase, EC 3.2.2.8
   Adenosine + H2O => Adenine + D-Ribose  (cytosol)
   Genes: WP_010632432.1

4. Ribokinase, EC 2.7.1.15
   ATP + D-Ribose => ADP + H+ + Alpha-D-Ribose 5-phosphate  (cytosol)

5. Phosphopentomutase, EC 5.4.2, 5.4.2.2, 5.4.2.7
   Alpha-D-Ribose 1-phosphate <=> Alpha-D-Ribose 5-phosphate  (cytosol)
   Genes: WP_010630773.1

6. Ribose 5-phosphate phosphatase
   H2O + Alpha-D-Ribose 5-phosphate => Phosphate + D-Ribose  (cytosol)
   Genes: WP_010631199.1

7. Alcohol dehydrogenase (glycerol), EC 1.1.1.72
   D-Glyceraldehyde + H+ + NADH <=> Glycerol + NAD+  (cytosol)

8. Glycerol dehydrogenase, EC 1.1.1.6
   Glycerol + NAD+ => Dihydroxyacetone + H+ + NADH  (cytosol)
   Genes: WP_010631839.1

9. Glycerol kinase, EC 2.7.1.30
   ATP + Glycerol => ADP + Glycerol 3-phosphate + H+  (cytosol)
   Genes: WP_010630696.1

10. Glycerol-3-phosphatase, EC 3.1.3.21
   Glycerol 3-phosphate + H2O => Glycerol + Phosphate  (cytosol)
   Genes: WP_010631199.1

11. Allantoate amidohydrolase, EC 3.5.3.9
   Allantoate + 2 H+ + 2 H2O => CO2 + 2 Ammonium + (-)-Ureidoglycolate  (cytosol)
   Genes: WP_010631467.1

12. N-acetyl-D-mannosamine kinase, EC 2.7.1.60
   N-Acetyl-D-mannosamine + ATP => N-Acetyl-D-mannosamine 6-phosphate + ADP + H+  (cytosol)
   Genes: WP_010631914.1

13. N-acetylmannosamine 6-phosphate epimerase, EC 5.1.3.9
   N-Acetyl-D-mannosamine 6-phosphate <=> N-Acetyl-D-glucosamine 6-phosphate  (cytosol)

14. N-acetylglucosamine-6-phosphate deacetylase, EC 3.5.1.25
   N-Acetyl-D-glucosamine 6-phosphate + H2O => Acetate + D-Glucosamine 6-phosphate  (cytosol)
   Genes: WP_010631270.1

15. Glucosamine-6-phosphate deaminase, EC 3.5.99.6
   D-Glucosamine 6-phosphate + H2O => D-Fructose 6-phosphate + Ammonium  (cytosol)
   Genes: WP_010631269.1

16. D-fructose 6-phosphate phosphatase
   D-Fructose 6-phosphate + H2O => D-Fructose + Phosphate  (cytosol)
   Genes: WP_010631199.1

17. Hexokinase (D-fructose:ATP), EC 2.7.1.4
   ATP + D-Fructose => ADP + D-Fructose 6-phosphate + H+  (cytosol)
   Genes: WP_010631476.1

18. Mannitol-1-phosphate 5-dehydrogenase, EC 1.1.1.17
   D-Mannitol 1-phosphate + NAD+ <=> D-Fructose 6-phosphate + H+ + NADH  (cytosol)
   Genes: WP_010631502.1

19. Mannose-6-phosphate isomerase, EC 5.3.1.8
   D-Mannose 6-phosphate <=> D-Fructose 6-phosphate  (cytosol)
   Genes: WP_010631461.1 or WP_010632754.1

20. L-fucose isomerase, EC 5.3.1.3
   D Arabinose <=> D-Ribulose  (cytosol)
   Genes: WP_010630876.1

21. Arginine deiminase, EC 3.5.3.6
   L-Arginine + H2O => L-Citrulline + Ammonium  (cytosol)
   Genes: WP_010631847.1

22. Butyraldehyde:ferredoxin oxidoreductase
   Butanal + H2O + Ferredoxin (oxidized form 4:2) <=> Butyrate (n-C4:0) + 3 H+ + Ferredoxin (reduced form 4:2)  (cytosol)

23. 4-methyl-2-oxopentaoate dehydrogenase (ferredoxin)
   4-Methyl-2-oxopentanoate + CoA + Ferredoxin (oxidized form 4:2) <=> CO2 + H+ + Isovaleryl-CoA + Ferredoxin (reduced form 4:2)  (cytosol)

24. 3-methyl-2-oxopentanoate dehydrogenase (ferredoxin)
   (S)-3-Methyl-2-oxopentanoate + CoA + Ferredoxin (oxidized form 4:2) <=> CO2 + H+ + 2-Methylbutanoyl-CoA + Ferredoxin (reduced form 4:2)  (cytosol)

25. 3,5-cyclic-nucleotide phosphodiesterase
   H2O + Cyclic diguanosine monophosphate => H+ + 5-Phosphoguanylyl(3->5)guanosine  (cytosol)
   Genes: WP_010630709.1 or WP_010630789.1 or WP_010630791.1 or WP_010631128.1 or WP_010631480.1 or WP_010632340.1 or WP_010632645.1

26. Cytidine hydrolase, EC 3.2.2.8
   Cytidine + H2O => Cytosine + D-Ribose  (cytosol)
   Genes: WP_010632432.1

27. Beta-fructofuranosidase, EC 3.2.1.26
   H2O + Sucrose 6-phosphate => D-Fructose + D-Glucose 6-phosphate  (cytosol)
   Genes: WP_010632785.1

28. Phosphoglucomutase, EC 5.4.2.5
   D-Glucose 1-phosphate <=> D-Glucose 6-phosphate  (cytosol)
   Genes: WP_010631749.1

29. Fructose-1-phosphate kinase, EC 2.7.1.56
   ATP + D-Fructose 1-phosphate => ADP + D-Fructose 1,6-bisphosphate + H+  (cytosol)
   Genes: WP_010630703.1

30. A-galactosidase (melibiose), EC 3.2.1.22
   H2O + Melibiose => D-Galactose + D-Glucose  (cytosol)
   Genes: WP_010630715.1 or WP_010632408.1

31. Galactokinase, EC 2.7.1.6
   ATP + D-Galactose <=> ADP + Alpha-D-Galactose 1-phosphate + H+  (cytosol)
   Genes: WP_026291243.1

32. UDPglucose--hexose-1-phosphate uridylyltransferase, EC 2.7.7.12
   Alpha-D-Galactose 1-phosphate + UDPglucose <=> D-Glucose 1-phosphate + UDPgalactose  (cytosol)

33. UDPglucose 4-epimerase, EC 5.1.3.2
   UDPglucose <=> UDPgalactose  (cytosol)
   Genes: WP_010631540.1 or WP_010631834.1 or WP_026038996.1

34. Galactitol-1-phosphate dehydrogenase, EC 1.1.1.251, 1.1.1.
   Galactitol 1-phosphate + NAD+ <=> H+ + NADH + D-Tagatose 6-phosphate  (cytosol)
   Genes: WP_010631734.1

35. Phosphofructokinase, EC 2.7.1.56
   ATP + D-Tagatose 6-phosphate => ADP + H+ + D-Tagatose 1,6-biphosphate  (cytosol)
   Genes: WP_010630426.1

36. Tagatose-bisphosphate aldolase, EC 4.1.2.40
   D-Tagatose 1,6-biphosphate <=> Dihydroxyacetone phosphate + Glyceraldehyde 3-phosphate  (cytosol)
   Genes: WP_010632643.1

37. Hydroxypyruvate reductase (NADH), EC 1.1.1.81
   H+ + Hydroxypyruvate + NADH => (R)-Glycerate + NAD+  (cytosol)
   Genes: WP_010630775.1 or WP_010631554.1

38. Tartronate semialdehyde reductase, EC 1.1.1.60
   2-Hydroxy-3-oxopropanoate + H+ + NADH <=> (R)-Glycerate + NAD+  (cytosol)
   Genes: WP_010631459.1 or WP_010632770.1

39. Ketoinositol reductase
   Myo-Inositol + NADP+ <=> H+ + NADPH + 2-Inosose  (cytosol)
   Genes: WP_010630767.1

40. B-galactosidase, EC 3.2.1.23
   H2O + Lactose => D-Galactose + D-Glucose  (cytosol)
   Genes: WP_010631556.1

41. B-galactosidase, EC 3.2.1.23
   H2O + Lactose => D-Galactose + D-Glucose  (periplasm)

42. Malate decarboxylating oxidoreductase (decarboxylating), EC 1.1.1.83
   D-Malate + NAD+ => CO2 + NADH + Pyruvate  (cytosol)
   Genes: WP_010632414.1

43. Methylisocitrate lyase, EC 4.1.3.30
   Methylisocitrate <=> Pyruvate + Succinate  (cytosol)
   Genes: WP_010631120.1 or WP_010631140.1

44. Maltodextrin glucosidase (maltoheptaose), EC 3.2.1.20
   H2O + Maltoheptaose => D-Glucose + Maltohexaose  (cytosol)
   Genes: WP_010631683.1 or WP_010632408.1 or WP_010632786.1

45. Maltodextrin glucosidase (maltohexaose), EC 3.2.1.20
   H2O + Maltohexaose => D-Glucose + Maltopentaose  (cytosol)
   Genes: WP_010631683.1 or WP_010632408.1 or WP_010632786.1

46. Maltodextrin glucosidase (maltopentaose), EC 3.2.1.74
   H2O + Maltopentaose => D-Glucose + Maltotetraose  (cytosol)
   Genes: WP_010631683.1 or WP_010632408.1 or WP_010632786.1

47. Maltodextrin glucosidase (maltotetraose)
   H2O + Maltotetraose => D-Glucose + Maltotriose  (cytosol)
   Genes: WP_010631683.1 or WP_010632408.1 or WP_010632786.1

48. Maltodextrin glucosidase (maltotriose), EC 3.2.1.20
   H2O + Maltotriose => D-Glucose + Maltose  (cytosol)
   Genes: WP_010631683.1 or WP_010632408.1 or WP_010632786.1

49. Maltose trehalose isomerase, EC 5.4.99.16
   Trehalose <=> Maltose  (cytosol)
   Genes: WP_010632780.1

50. 2-Oxobutanoate formate lyase, EC 2.3.1.54
   2-Oxobutanoate + CoA => Formate + Propanoyl-CoA  (cytosol)
   Genes: WP_010631572.1 or (WP_010631572.1 and WP_010631573.1)

51. 2-methylcitrate synthase, EC 2.3.3.5
   H2O + Oxaloacetate + Propanoyl-CoA => 2-Methylcitrate + CoA + H+  (cytosol)

52. 2-methylcitrate dehydratase, EC 4.2.1.79
   2-Methylcitrate => Cis-2-Methylaconitate + H2O  (cytosol)
   Genes: WP_010631141.1

53. 2-methylisocitrate dehydratase, EC 4.2.1.99
   Cis-2-Methylaconitate + H2O <=> Methylisocitrate  (cytosol)

54. Phosphate acetyltransferase, EC 2.3.1.8
   Phosphate + Propanoyl-CoA => CoA + Propanoyl phosphate  (cytosol)
   Genes: WP_010630671.1

55. Propionate kinase, EC 2.7.2.15
   ADP + Propanoyl phosphate <=> ATP + Propionate (n-C3:0)  (cytosol)
   Genes: WP_010630435.1

56. 2-oxopent-4-enoate hydratase, EC 4.2.1.80
   H2O + 2-Oxopent-4-enoate => 4-Hydroxy-2-oxopentanoate  (cytosol)
   Genes: WP_010631676.1

57. Phosphoglycolate phosphatase, EC 3.1.3.18
   2-Phosphoglycolate + H2O => Glycolate + Phosphate  (cytosol)
   Genes: WP_010630540.1 or WP_010631216.1 or WP_010631916.1

58. Phosphomannomutase, EC 5.4.2.8
   D-Mannose 1-phosphate <=> D-Mannose 6-phosphate  (cytosol)
   Genes: WP_010630539.1

59. Mannose 6-phosphate phosphatase
   H2O + D-Mannose 6-phosphate => D-Mannose + Phosphate  (cytosol)
   Genes: WP_010631199.1 or WP_010631374.1

60. Phosphopentomutase 2 (deoxyribose), EC 5.4.2.7
   2-Deoxy-D-ribose 1-phosphate <=> 2-Deoxy-D-ribose 5-phosphate  (cytosol)
   Genes: WP_010630773.1

61. Deoxyribose-phosphate aldolase, EC 4.1.2.4
   2-Deoxy-D-ribose 5-phosphate => Acetaldehyde + Glyceraldehyde 3-phosphate  (cytosol)
   Genes: WP_010630771.1

62. Aldehyde dehydrogenase (acetaldehyde, NAD), EC 1.2.1.5
   Acetaldehyde + H2O + NAD+ => Acetate + 2 H+ + NADH  (cytosol)
   Genes: WP_010631244.1

63. Sucrose hydrolyzing enzyme, EC 3.2.1.48
   H2O + Sucrose => D-Fructose + D-Glucose  (cytosol)
   Genes: WP_010632785.1 or WP_010632786.1

64. Trehalose-6-phosphate hydrolase, EC 3.2.1.93
   H2O + Alpha,alpha'-Trehalose 6-phosphate => D-Glucose 6-phosphate + D-Glucose  (cytosol)
   Genes: WP_010632378.1 or WP_010632786.1

65. Uridine hydrolase, EC 3.2.2.3
   H2O + Uridine => D-Ribose + Uracil  (cytosol)
   Genes: WP_010632432.1

Genes: WP_010632432.1, WP_010631270.1, WP_010631244.1, WP_010631467.1, WP_010631914.1, WP_010630876.1, WP_010631847.1, WP_010630709.1, WP_010630789.1, WP_010630791.1, WP_010631128.1, WP_010631480.1, WP_010632340.1, WP_010632645.1, WP_010630771.1, WP_010631199.1, WP_010632785.1, WP_010630703.1, WP_010631269.1, WP_026291243.1, WP_010630715.1, WP_010632408.1, WP_010631734.1, WP_010631839.1, WP_010630696.1, WP_010631476.1, WP_010630775.1, WP_010631554.1, WP_010630767.1, WP_010631556.1, WP_010631598.1, WP_010631502.1, WP_010632414.1, WP_010631461.1, WP_010632754.1, WP_010631141.1, WP_010631120.1, WP_010631140.1, WP_010631683.1, WP_010632786.1, WP_010631374.1, WP_010632780.1, WP_010631572.1, WP_010631573.1, WP_010631676.1, WP_010630426.1, WP_010630540.1, WP_010631216.1, WP_010631916.1, WP_010631749.1, WP_010630539.1, WP_010630435.1, WP_010630773.1, WP_010630671.1, WP_010632643.1, WP_010632378.1, WP_010631459.1, WP_010632770.1, WP_010631540.1, WP_010631834.1, WP_026038996.1